Organism: Petrotoga halophila DSM 16923. Proteins placed by automatic annotation (unreviewed entries).

Sub-pathway: 1-deoxy-D-xylulose 5-phosphate from D-glyceraldehyde 3-phosphate and pyruvate
Step 1 of 1: 1-deoxy-D-xylulose-5-phosphate synthase (EC 2.2.1.7). Genes: dxs (AA81_06565, A0A2S5EHS8)
  D-glyceraldehyde 3-phosphate + pyruvate + H(+) = 1-deoxy-D-xylulose 5-phosphate + CO2 [RHEA:12605]

Pathway: 1-deoxy-D-xylulose 5-phosphate biosynthesis (metabolic intermediate biosynthesis) in Petrotoga halophila DSM 16923.
